AGORA2 Neisseria cinerea ATCC 14685: Pentose and glucuronate interconversions
Organism: Neisseria cinerea ATCC 14685
6 reactions and 6 genes.
Reactions are grouped by the subsystem they have in other AGORA2 strains.

1. arabinose-5-phosphate isomerase (A5PISO), EC 5.3.1.13
   D-ribulose 5-phosphate(2-) ⇌ D-Arabinose 5-phosphate  (cytoplasm)
   Genes: g.2181.peg.1242
   MetaNetX MNXR300

2. 2-dehydro-3-deoxygluconokinase (DDGLK), EC 2.7.1.178, 2.7.1.45
   2-Dehydro-3-deoxy-D-gluconate + ATP → 2-Dehydro-3-deoxy-D-gluconate 6-phosphate + ADP + H+  (cytoplasm)
   Genes: g.2181.peg.845

3. D ribose aldose ketose isomerase (DRIBI)
   D-ribose ⇌ D-ribulose  (cytoplasm)
   Genes: g.2181.peg.1104
   MetaNetX MNXR71594

4. L-ribulose-5-phosphate 3-epimerase (RB5PE)
   L-Ribulose 5-phosphate ⇌ L-Xylulose 5-phosphate  (cytoplasm)
   Genes: 546262.4.1443_38.peg
   MetaNetX MNXR5347

5. UDPglucoseNAD+ oxidoreductase (UDPGDr), EC 1.1.1.22
   H2O + 2 NAD+ + UDPglucose ⇌ 3 H+ + 2 NADH + UDP-D-glucuronate  (cytoplasm)
   Genes: g.2181.peg.1437
   MetaNetX MNXR70030

6. xylose isomerase (XYLI1), EC 5.3.1.5
   aldehydo-D-xylose ⇌ D-xylulose  (cytoplasm)
   Genes: g.2181.peg.837
   MetaNetX MNXR93714

Genes: g.2181.peg.1242, g.2181.peg.845, g.2181.peg.1104, 546262.4.1443_38.peg, g.2181.peg.1437, g.2181.peg.837